Glutathione metabolism in Komagataeibacter saccharivorans

Class: Sulfur metabolism. Proteins placed by automatic annotation (unreviewed entries).

Member: glutathione gamma-glutamate hydrolase (EC 3.4.19.13); gamma-glutamyltransferase (EC 2.3.2.2). Genes: ggt_2 (CD178_01778, A0A347WCE8)
  an S-substituted glutathione + H2O = an S-substituted L-cysteinylglycine + L-glutamate [RHEA:59468]
  an N-terminal (5-L-glutamyl)-[peptide] + an alpha-amino acid = 5-L-glutamyl amino acid + an N-terminal L-alpha-aminoacyl-[peptide] [RHEA:23904]
  glutathione + H2O = L-cysteinylglycine + L-glutamate [RHEA:28807]
